MapMan bin: Protein homeostasis > ubiquitin-proteasome system > ubiquitin-fold protein deconjugation > SUMO deconjugation > protease (FUG)
Species: Oryza sativa ssp. japonica
Database: MapMan bin assignment (PLAZA 5.0)
Identifier: 19.2.3.2.4
Parent bin: Protein homeostasis > ubiquitin-proteasome system > ubiquitin-fold protein deconjugation > SUMO deconjugation

Genes assigned to this bin (1):
- Os11g0214001
